A KEGG organism pathway
Organism: Lactobacillus helveticus CNRZ32 (Prokaryotes > Bacteria > Bacilli > Lactobacillus)
Genes are placed on KEGG's reference pathway by orthology. The organism may not use every step.

[Genes]
* lhe_0687: preprotein translocase subunit SecA [K03070; EC 7.4.2.8]
* lhe_1723: preprotein translocase subunit SecE [K03073]
* lhe_1605: preprotein translocase subunit SecG [K03075]
* lhe_1769: preprotein translocase subunit SecY [K03076]
* lhe_1300: signal recognition particle protein Ffh [K03106; EC 3.6.5.4]
* lhe_1305: fused signal recognition particle receptor [K03110]
* lhe_1668: preprotein translocase subunit YajC [K03210]
* lhe_1926: OxaI/YidC-like membrane insertion protein [K03217]

This pathway is Bacterial secretion system - Lactobacillus helveticus CNRZ32.
KEGG pathway lhv03070
Class: Environmental Information Processing > Membrane transport
